Organism: Janthinobacterium violaceinigrum. Proteins placed by automatic annotation (unreviewed entries).

Member: phosphatidylglycerol--prolipoprotein diacylglyceryl transferase (EC 2.5.1.145). Genes: lgt (GCN75_15640, A0A6I1I2V7)
  L-cysteinyl-[prolipoprotein] + a 1,2-diacyl-sn-glycero-3-phospho-(1'-sn-glycerol) = an S-1,2-diacyl-sn-glyceryl-L-cysteinyl-[prolipoprotein] + sn-glycerol 1-phosphate + H(+) [RHEA:56712]

Pathway: lipoprotein biosynthesis (diacylglyceryl transfer) (protein modification) in Janthinobacterium violaceinigrum.
